A KEGG organism pathway
Organism: Paraburkholderia megapolitana (Prokaryotes > Bacteria > Betaproteobacteria > Paraburkholderia)
Genes are placed on KEGG's reference pathway by orthology. The organism may not use every step.

Interactions and regulation (reference wiring, genes placed by orthology):
- Magnesium sulfate is linked to FNZ07_01440 [evgS] (relation type not given).
- Nicotinate is linked to FNZ07_01440 [evgS] (relation type not given).
- FNZ07_01065 [fhaB] group (FNZ07_01065 [fhaB], FNZ07_05965 [fhaB], FNZ07_06155 [fhaB], FNZ07_28560 [fhaB]) is linked to Glycolipid (relation type not given).

Genes:
- FNZ07_07885: fimbrial biogenesis outer membrane usher protein [K07347]
- FNZ07_11745: fimbrial biogenesis outer membrane usher protein [K07347]
- FNZ07_01440: transporter substrate-binding domain-containing protein [K07679; EC 2.7.13.3]
- FNZ07_21530: HlyD family type I secretion periplasmic adaptor subunit [K11003]
- FNZ07_23355: HlyD family type I secretion periplasmic adaptor subunit [K11003]
- FNZ07_21525: type I secretion system permease/ATPase [K11004]
- FNZ07_23360: type I secretion system permease/ATPase [K11004]
- FNZ07_03105: TolC family protein [K12340]
- FNZ07_11065: TolC family protein [K12340]
- FNZ07_21535: TolC family protein [K12340]
- FNZ07_23350: TolC family protein [K12340]
- FNZ07_01065: filamentous hemagglutinin N-terminal domain-containing protein [K15125]
- FNZ07_05965: filamentous hemagglutinin N-terminal domain-containing protein [K15125]
- FNZ07_06155: filamentous hemagglutinin N-terminal domain-containing protein [K15125]
- FNZ07_28560: hypothetical protein [K15125]

The pathway described above: Pertussis - Paraburkholderia megapolitana
KEGG pathway pmeg05133
Class: Human Diseases > Infectious disease: bacterial
